GDP-L-fucose biosynthesis via de novo pathway in Novosphingobium subterraneum

Class: Nucleotide-sugar biosynthesis. Proteins placed by automatic annotation (unreviewed entries).

Sub-pathway: GDP-L-fucose from GDP-alpha-D-mannose
Step 2 of 2: GDP-L-fucose synthase (EC 1.1.1.271). Genes: fcl (NJ75_04584, A0A0B8ZTR7)
  GDP-beta-L-fucose + NADP(+) = GDP-4-dehydro-alpha-D-rhamnose + NADPH + H(+) [RHEA:18885]
